# Vesicle trafficking > endocytic trafficking > endocytic recycling

Organism: Tarenaya hassleriana
Source: MapMan bin assignment (PLAZA 5.0)

Vesicle trafficking > endocytic trafficking > endocytic recycling > regulatory protein (EHD) (2):
- THA.LOC104812985
- THA.LOC104816935

Identifier: 22.4.4
Parent bin: Vesicle trafficking > endocytic trafficking
Child terms with annotated genes: Vesicle trafficking > endocytic trafficking > endocytic recycling > regulatory protein (EHD) (2)
